# Ribosome - Corynebacterium argentoratense
KEGG pathway caz03010
Organism: Corynebacterium argentoratense (Prokaryotes > Bacteria > Actinomycetota > Corynebacterium)
The steps and any description are KEGG's general ones. This genome's genes are matched to them by orthology.
Class: Genetic Information Processing > Translation

Genes:
CARG_02255: 16S ribosomal RNA [K01977]
CARG_04425: 16S ribosomal RNA [K01977]
CARG_08280: 16S ribosomal RNA [K01977]
CARG_09445: 16S ribosomal RNA [K01977]
CARG_02265: 23S ribosomal RNA [K01980]
CARG_04435: 23S ribosomal RNA [K01980]
CARG_08270: 23S ribosomal RNA [K01980]
CARG_09435: 23S ribosomal RNA [K01980]
CARG_02270: 5S ribosomal RNA [K01985]
CARG_04440: 5S ribosomal RNA [K01985]
CARG_08265: 5S ribosomal RNA [K01985]
CARG_09430: 5S ribosomal RNA [K01985]
rpsA (CARG_04250): 30S ribosomal protein S1 [K02945]
CARG_06030: 30S ribosomal protein S2 [K02967]
CARG_01300: 30S ribosomal protein S3 [K02982]
CARG_01495: 30S ribosomal protein S4 [K02986]
CARG_01435: 30S ribosomal protein S5 [K02988]
CARG_09500: 30S ribosomal protein S6 [K02990]
CARG_01230: 30S ribosomal protein S7 [K02992]
CARG_01420: 30S ribosomal protein S8 [K02994]
CARG_08120: 30S ribosomal protein S9 [K02996]
CARG_01265: 30S ribosomal protein S10 [K02946]
CARG_01490: 30S ribosomal protein S11 [K02948]
CARG_01225: 30S ribosomal protein S12 [K02950]
CARG_01485: 30S ribosomal protein S13 [K02952]
CARG_02800: 30S ribosomal protein S14 [K02954]
CARG_05820: 30S ribosomal protein S15 [K02956]
CARG_06105: 30S ribosomal protein S16 [K02959]
CARG_01315: 30S ribosomal protein S17 [K02961]
CARG_02795: 30S ribosomal protein S18 [K02963]
CARG_01290: 30S ribosomal protein S19 [K02965]
CARG_07415: hypothetical protein [K02968]
CARG_01145: 50S ribosomal protein L1 [K02863]
CARG_01285: 50S ribosomal protein L2 [K02886]
CARG_01270: 50S ribosomal protein L3 [K02906]
CARG_01275: 50S ribosomal protein L4 [K02926]
CARG_01380: 50S ribosomal protein L5 [K02931]
CARG_01425: 50S ribosomal protein L6 [K02933]
CARG_09490: 50S ribosomal protein L9 [K02939]
CARG_01155: 50S ribosomal protein L10 [K02864]
CARG_01140: 50S ribosomal protein L11 [K02867]
rplL (CARG_01160): 50S ribosomal protein L7/L12 [K02935]
CARG_08125: 50S ribosomal protein L13 [K02871]
CARG_01370: 50S ribosomal protein L14 [K02874]
CARG_01445: 50S ribosomal protein L15 [K02876]
CARG_01305: 50S ribosomal protein L16 [K02878]
CARG_01505: 50S ribosomal protein L17 [K02879]
CARG_01430: 50S ribosomal protein L18 [K02881]
rplS (CARG_06075): 50S ribosomal protein L19 [K02884]
CARG_04315: 50S ribosomal protein L20 [K02887]
CARG_07490: 50S ribosomal protein L21 [K02888]
CARG_01295: 50S ribosomal protein L22 [K02890]
CARG_01280: 50S ribosomal protein L23 [K02892]
CARG_01375: 50S ribosomal protein L24 [K02895]
CARG_03290: hypothetical protein [K02897]
CARG_07485: 50S ribosomal protein L27 [K02899]
CARG_02810: 50S ribosomal protein L28 [K02902]
CARG_01310: 50S ribosomal protein L29 [K02904]
CARG_01440: 50S ribosomal protein L30 [K02907]
CARG_02815: 50S ribosomal protein L31 [K02909]
CARG_02820: 50S ribosomal protein L32 [K02911]
CARG_02805: 50S ribosomal protein L33 [K02913]
CARG_04310: 50S ribosomal protein L35 [K02916]
CARG_08215: 50S ribosomal protein L36 [K02919]
